Organism: Bifidobacterium hapali. Proteins placed by automatic annotation (unreviewed entries).

Sub-pathway: L-homoserine from L-aspartate
Step 1 of 3: aspartate kinase (EC 2.7.2.4). Genes: BHAP_0713 (A0A261G194), BHAP_0712 (A0A261G1E8)
  L-aspartate + ATP = 4-phospho-L-aspartate + ADP [RHEA:23776]
Step 3 of 3: homoserine dehydrogenase (EC 1.1.1.3). Genes: BHAP_0093 (A0A261G5Z1)
  L-homoserine + NAD(+) = L-aspartate 4-semialdehyde + NADH + H(+) [RHEA:15757]
  L-homoserine + NADP(+) = L-aspartate 4-semialdehyde + NADPH + H(+) [RHEA:15761]

Sub-pathway: L-methionine from L-homocysteine (MetE route)
Step 1 of 1: 5-methyltetrahydropteroyltriglutamate--homocysteine S-methyltransferase (EC 2.1.1.14). Genes: metE (BHAP_0341, A0A261G4Y8)
  5-methyltetrahydropteroyltri-L-glutamate + L-homocysteine = tetrahydropteroyltri-L-glutamate + L-methionine [RHEA:21196]

Sub-pathway: O-acetyl-L-homoserine from L-homoserine
Step 1 of 1: homoserine O-acetyltransferase (EC 2.3.1.31). Genes: metAA (BHAP_1476, A0A261FYE0)
  L-homoserine + acetyl-CoA = O-acetyl-L-homoserine + CoA [RHEA:13701]

Pathway: L-methionine biosynthesis via de novo pathway (amino-acid biosynthesis) in Bifidobacterium hapali.
